# Lysine biosynthesis - Halopseudomonas maritima
KEGG pathway harr00300
Organism: Halopseudomonas maritima (Prokaryotes > Bacteria > other Gammaproteobacteria > Halopseudomonas)
Derived from the reference map by orthology, which does not show that the pathway is active here.
Class: Metabolism > Amino acid metabolism

Lysine biosynthesis, succinyl-DAP pathway, aspartate => lysine (module M00016, complete in this genome):
1. L-Aspartate => 4-Phospho-L-aspartate. ATP + L-Aspartate <=> ADP + 4-Phospho-L-aspartate (R00480, EC 2.7.2.4). Catalysed by aspartate kinase: HV822_03065, HV822_14805.
2. 4-Phospho-L-aspartate => L-Aspartate 4-semialdehyde. L-Aspartate 4-semialdehyde + Orthophosphate + NADP+ <=> 4-Phospho-L-aspartate + NADPH + H+ (R02291, EC 1.2.1.11). Catalysed by aspartate-semialdehyde dehydrogenase: asd (HV822_01770).
3. L-Aspartate 4-semialdehyde => (2S,4S)-4-Hydroxy-2,3,4,5-tetrahydrodipicolinate. L-Aspartate 4-semialdehyde + Pyruvate <=> (2S,4S)-4-Hydroxy-2,3,4,5-tetrahydrodipicolinate + H2O (R10147, EC 4.3.3.7). Catalysed by 4-hydroxy-tetrahydrodipicolinate synthase: dapA (HV822_03675).
4. (2S,4S)-4-Hydroxy-2,3,4,5-tetrahydrodipicolinate => 2,3,4,5-Tetrahydrodipicolinate. 2,3,4,5-Tetrahydrodipicolinate + NAD+ + H2O <=> (2S,4S)-4-Hydroxy-2,3,4,5-tetrahydrodipicolinate + NADH + H+ (R04198, EC 1.17.1.8). Catalysed by 4-hydroxy-tetrahydrodipicolinate reductase: dapB (HV822_11520). Alternatively: 2,3,4,5-Tetrahydrodipicolinate + NADP+ + H2O <=> (2S,4S)-4-Hydroxy-2,3,4,5-tetrahydrodipicolinate + NADPH + H+ (R04199, EC 1.17.1.8). Catalysed by 4-hydroxy-tetrahydrodipicolinate reductase: dapB.
5. 2,3,4,5-Tetrahydrodipicolinate => N-Succinyl-2-L-amino-6-oxoheptanedioate. Succinyl-CoA + 2,3,4,5-Tetrahydrodipicolinate + H2O <=> CoA + N-Succinyl-2-L-amino-6-oxoheptanedioate (R04365, EC 2.3.1.117). Catalysed by 2,3,4,5-tetrahydropyridine-2,6-dicarboxylate N-succinyltransferase: dapD (HV822_13485).
6. N-Succinyl-2-L-amino-6-oxoheptanedioate <=> N-Succinyl-LL-2,6-diaminoheptanedioate. N-Succinyl-LL-2,6-diaminoheptanedioate + 2-Oxoglutarate <=> N-Succinyl-2-L-amino-6-oxoheptanedioate + L-Glutamate (R04475, EC 2.6.1.17). Catalysed by N-succinyldiaminopimelate aminotransferase: dapC (HV822_13495).
7. N-Succinyl-LL-2,6-diaminoheptanedioate => LL-2,6-Diaminoheptanedioate. N-Succinyl-LL-2,6-diaminoheptanedioate + H2O <=> Succinate + LL-2,6-Diaminoheptanedioate (R02734, EC 3.5.1.18). Catalysed by succinyl-diaminopimelate desuccinylase: dapE (HV822_13470).
8. LL-2,6-Diaminoheptanedioate <=> meso-2,6-Diaminoheptanedioate (R02735, EC 5.1.1.7). Catalysed by diaminopimelate epimerase: dapF (HV822_10090).
9. meso-2,6-Diaminoheptanedioate => L-Lysine. meso-2,6-Diaminoheptanedioate <=> L-Lysine + CO2 (R00451, EC 4.1.1.20). Catalysed by diaminopimelate decarboxylase: lysA (HV822_10095).

Further reactions:
* Homoisocitrate <=> 2-Oxoadipate. Homoisocitrate + NAD+ <=> 2-Oxoadipate + CO2 + NADH + H+ (R01934, EC 1.1.1.87). Catalysed by homoisocitrate dehydrogenase: HV822_11970.
* meso-2,6-Diaminoheptanedioate => UDP-N-acetylmuramoyl-L-alanyl-gamma-D-glutamyl-meso-2,6-diaminopimelate. ATP + UDP-N-acetylmuramoyl-L-alanyl-D-glutamate + meso-2,6-Diaminoheptanedioate <=> ADP + Orthophosphate + UDP-N-acetylmuramoyl-L-alanyl-gamma-D-glutamyl-meso-2,6-diaminopimelate (R02788, EC 6.3.2.13). Catalysed by UDP-N-acetylmuramoyl-L-alanyl-D-glutamate--2,6-diaminopimelate ligase: HV822_04770.
* UDP-N-acetylmuramoyl-L-alanyl-gamma-D-glutamyl-meso-2,6-diaminopimelate => UDP-N-acetylmuramoyl-L-alanyl-D-glutamyl-6-carboxy-L-lysyl-D-alanyl-D-alanine. ATP + UDP-N-acetylmuramoyl-L-alanyl-gamma-D-glutamyl-meso-2,6-diaminopimelate + D-Alanyl-D-alanine <=> ADP + Orthophosphate + UDP-N-acetylmuramoyl-L-alanyl-D-glutamyl-6-carboxy-L-lysyl-D-alanyl-D-alanine (R04617, EC 6.3.2.10). Catalysed by UDP-N-acetylmuramoyl-tripeptide--D-alanyl-D-alanine ligase: murF (HV822_04765).
* L-Homoserine <=> L-Aspartate 4-semialdehyde. L-Homoserine + NAD+ <=> L-Aspartate 4-semialdehyde + NADH + H+ (R01773, EC 1.1.1.3). Catalysed by homoserine dehydrogenase: HV822_13035.
* L-Homoserine <=> L-Aspartate 4-semialdehyde. L-Homoserine + NADP+ <=> L-Aspartate 4-semialdehyde + NADPH + H+ (R01775, EC 1.1.1.3). Catalysed by homoserine dehydrogenase: HV822_13035.

Modules complete in this genome:
* Lysine biosynthesis, succinyl-DAP pathway, aspartate => lysine (M00016)
